Sucrose metabolism in Halalkalibacterium halodurans C-125

Class: Glycan biosynthesis. Proteins placed by automatic annotation (unreviewed entries).

Other members. Genes: sacA (Q9KBR7)
